Arginine and proline metabolism in Lactobacillus casei ERR2221325
Subsystem of AGORA2 Lactobacillus casei ERR2221325, a genome-scale metabolic model of Lactobacillus casei ERR2221325, version 2.01. It holds 9 reactions and 12 genes.
Reactions are grouped by the subsystem they have in other AGORA2 strains.

- 5-Deoxyadenosine + Water => 5-deoxyribose + Adenine in the cytoplasm. 5-deoxyadenosine nuclosidase, no gene assigned.
- 2-Oxoglutarate + erythro-4-hydroxy-L-glutamate(1-) => 4-hydroxy-2-oxoglutarate(2-) + L-glutamate in the cytoplasm. L-Erythro-4-Hydroxyglutamate:2-Oxoglutarate Aminotransferase (EC 2.6.1.1), encoded by ERR2221325.contigs.RAST.CDS.2997 or ERR2221325.contigs.RAST.CDS.1527. MetaNetX MNXR33771.
- 4-hydroxy-2-oxoglutarate(2-) <=> glyoxylate + Pyruvate in the cytoplasm. 2-dehydro-3-deoxy-phosphogluconate aldolase (EC 4.1.2.14), encoded by (ERR2221325.contigs.RAST.CDS.700 or ERR2221325.contigs.RAST.CDS.701 or ERR2221325.contigs.RAST.CDS.2356 or ERR2221325.contigs.RAST.CDS.89) and (ERR2221325.contigs.RAST.CDS.610 or ERR2221325.contigs.RAST.CDS.701 or ERR2221325.contigs.RAST.CDS.2356 or ERR2221325.contigs.RAST.CDS.700). MetaNetX MNXR1487.
- ATP + L-glutamate => ADP + L-Glutamate 5-phosphate in the cytoplasm. glutamate 5-kinase (EC 2.7.2.11), encoded by ERR2221325.contigs.RAST.CDS.1086. MetaNetX MNXR32778.
- L-Glutamate 5-phosphate + proton + Nicotinamide adenine dinucleotide phosphate - reduced <=> L-Glutamate 5-semialdehyde + Nicotinamide adenine dinucleotide phosphate + hydrogenphosphate in the cytoplasm. Glutamate-5-semialdehyde dehydrogenase, reversible (EC 1.2.1.41), encoded by ERR2221325.contigs.RAST.CDS.1085. MetaNetX MNXR2454.
- 5-Methylthioadenosine + Water => 5-Methylthio-D-ribose + Adenine in the cytoplasm. methylthioadenosine nucleosidase (EC 3.2.2.16), encoded by ERR2221325.contigs.RAST.CDS.2801 and ERR2221325.contigs.RAST.CDS.2801. MetaNetX MNXR3638.
- Ornithine => Ammonium + L-proline in the cytoplasm. ornithine cyclodeaminase (EC 4.3.1.12), encoded by ERR2221325.contigs.RAST.CDS.1582. MetaNetX MNXR83536.
- Nicotinamide adenine dinucleotide phosphate + L-proline <=> 1-Pyrroline-5-carboxylate + 2 proton + Nicotinamide adenine dinucleotide phosphate - reduced in the cytoplasm. L-ProlineNADP+ 5-oxidoreductase (EC 1.5.1.2), encoded by ERR2221325.contigs.RAST.CDS.3316. MetaNetX MNXR7299.
- Nicotinamide adenine dinucleotide + L-proline => 1-Pyrroline-5-carboxylate + 2 proton + Nicotinamide adenine dinucleotide - reduced in the cytoplasm. L-ProlineNAD+ 5-Oxidoreductase (EC 1.5.1.2, 1.5.99.8), encoded by ERR2221325.contigs.RAST.CDS.3316. Rhea 14108; KEGG R01248; MetaNetX MNXR102303.

Genes: ERR2221325.contigs.RAST.CDS.700, ERR2221325.contigs.RAST.CDS.701, ERR2221325.contigs.RAST.CDS.2356, ERR2221325.contigs.RAST.CDS.89, ERR2221325.contigs.RAST.CDS.610, ERR2221325.contigs.RAST.CDS.2997, ERR2221325.contigs.RAST.CDS.1527, ERR2221325.contigs.RAST.CDS.1085, ERR2221325.contigs.RAST.CDS.1086, ERR2221325.contigs.RAST.CDS.2801, ERR2221325.contigs.RAST.CDS.1582, ERR2221325.contigs.RAST.CDS.3316